One subsystem of EMBL GEMs Longispora albida DSM 44784, a genome-scale metabolic model of Longispora albida DSM 44784: 27 reactions and 28 genes.
The model file names no subsystems; reactions are grouped by the subsystem or pathway that their identifiers have in BiGG, VMH, KEGG or MetaCyc, so a group may be only a fragment of its pathway.

1. Enterochelin Esterase, EC 3.1.1
   Enterochelin + 3 H2O => 3 2,3-dihydroxybenzoylserine + 3 H+  (cytosol)
   Genes: WP_018349662.1 or WP_083937174.1

2. Glycosyl transferase
   Enterochelin + UDPglucose => H+ + UDP + Enterobactin monoglycosylated  (cytosol)
   Genes: WP_018348477.1 or WP_018352733.1

3. Glycosyl transferase
   UDPglucose + Enterobactin monoglycosylated => H+ + UDP + Salmochelin-S4  (cytosol)
   Genes: WP_018348477.1 or WP_018352733.1

4. Enterochelin transport (secretion periplasm)
   Enterochelin [periplasm] + H+ [periplasm] => H+ [cytosol] + Enterochelin [extracellular space]

5. Magnesium (Mg+2) transport in/out via proton antiport (periplasm)
   2 H+ [cytosol] + Magnesium [periplasm] <=> Magnesium [cytosol] + 2 H+ [periplasm]

6. Magnesium (Mg+2) ABC transporter (ubtake, periplasm), EC 3.6.3.2
   ATP [cytosol] + H2O [cytosol] + Magnesium [periplasm] => ADP [cytosol] + H+ [cytosol] + Magnesium [cytosol] + Phosphate [cytosol]
   Genes: WP_018349947.1 or WP_018352485.1 or WP_083937153.1

7. Sodium proton antiporter (H:NA is 2) (periplasm)
   Sodium [cytosol] + 2 H+ [periplasm] => 2 H+ [cytosol] + Sodium [periplasm]
   Genes: WP_018352251.1

8. Sodium transport out via proton antiport (cytoplasm to periplasm)
   Sodium [cytosol] + H+ [periplasm] => H+ [cytosol] + Sodium [periplasm]
   Genes: WP_018348299.1 or WP_018348976.1 or WP_051110648.1

9. Ammonia reversible transport (periplasm)
   Ammonium [periplasm] <=> Ammonium [cytosol]
   Genes: none (spontaneous)

10. O2 transport via diffusion (periplasm)
   O2 [periplasm] <=> O2 [cytosol]
   Genes: none (spontaneous)

11. Phosphate reversible transport via symport (periplasm)
   H+ [periplasm] + Phosphate [periplasm] <=> H+ [cytosol] + Phosphate [cytosol]
   Genes: WP_018347560.1

12. Phosphate transport via ABC system (uptake, periplasm), EC 3.6.3.27
   ATP [cytosol] + H2O [cytosol] + Phosphate [periplasm] => ADP [cytosol] + H+ [cytosol] + 2 Phosphate [cytosol]
   Genes: WP_018347578.1 and WP_018347579.1 and WP_018347580.1 and WP_018348821.1

13. Salmochelin S4 transport secretion periplasm
   H+ [periplasm] + Salmochelin-S4 [periplasm] => H+ [cytosol] + Salmochelin-S4 [extracellular space]

14. Sulfate transport in via proton symport (periplasm to cytoplasm)
   H+ [periplasm] + Sulfate [periplasm] => H+ [cytosol] + Sulfate [cytosol]
   Genes: WP_018352538.1

15. Cobalt (Co+2) transport out via proton antiport (periplasm)
   Co2+ [cytosol] + H+ [periplasm] => H+ [cytosol] + Co2+ [periplasm]
   Genes: WP_018348041.1 or WP_018350254.1 or WP_018352537.1

16. Cobalt transport in via permease (no H+)
   Co2+ [periplasm] => Co2+ [cytosol]

17. Iron (II) transport via ABC system (periplasm)
   ATP [cytosol] + H2O [cytosol] + Fe2+ [periplasm] => ADP [cytosol] + Fe2+ [cytosol] + H+ [cytosol] + Phosphate [cytosol]
   Genes: WP_026212162.1

18. Iron (Fe+2) transport out via proton antiport (periplasm)
   Fe2+ [cytosol] + H+ [periplasm] => H+ [cytosol] + Fe2+ [periplasm]
   Genes: WP_018352537.1

19. Ferroxidase, EC 1.16.3.1
   4 Fe2+ + 4 H+ + O2 => 4 Fe3+ + 2 H2O  (periplasm)
   Genes: WP_018351695.1 or WP_018351776.1

20. Potassium transport in via proton symport (periplasm)
   H+ [periplasm] + Potassium [periplasm] => H+ [cytosol] + Potassium [cytosol]
   Genes: WP_026212620.1 or WP_083937097.1 or WP_085985750.1

21. Potassium transport out via proton antiport (periplasm)
   Potassium [cytosol] + H+ [periplasm] => H+ [cytosol] + Potassium [periplasm]
   Genes: WP_018349779.1 or WP_051110648.1

22. Nickle (Ni+2) transport out via proton antiport (periplasm)
   Nickel [cytosol] + H+ [periplasm] => H+ [cytosol] + Nickel [periplasm]
   Genes: WP_018348041.1 or WP_018350254.1 or WP_018352537.1

23. Nickel (+2) transport in via permease (no H+)
   Nickel [periplasm] => Nickel [cytosol]

24. Nitrite transport in via proton symport, reversible (periplasm)
   H+ [periplasm] + Nitrite [periplasm] <=> H+ [cytosol] + Nitrite [cytosol]

25. Nitrate transport in via nitrite antiport (periplasm)
   Nitrite [cytosol] + Nitrate [periplasm] => Nitrate [cytosol] + Nitrite [periplasm]
   Genes: WP_026212684.1

26. Zinc (Zn+2) transport out via proton antiport (periplasm)
   Zinc [cytosol] + H+ [periplasm] => H+ [cytosol] + Zinc [periplasm]
   Genes: WP_018348041.1 or WP_018350254.1 or WP_018352537.1

27. Zinc transport in via permease (no H+)
   Zinc [periplasm] => Zinc [cytosol]

Genes: WP_018348041.1, WP_018350254.1, WP_018352537.1, WP_018349662.1, WP_083937174.1, WP_018348477.1, WP_018352733.1, WP_026212162.1, WP_018351695.1, WP_018351776.1, WP_026212620.1, WP_083937097.1, WP_085985750.1, WP_018349779.1, WP_051110648.1, WP_018349947.1, WP_018352485.1, WP_083937153.1, WP_018352251.1, WP_018348299.1, WP_018348976.1, WP_026212684.1, WP_018347560.1, WP_018347578.1, WP_018347579.1, WP_018347580.1, WP_018348821.1, WP_018352538.1

Subsystem: Inorganic Ion Transport and Metabolism